Pathway: DNA replication - Oscillibacter hominis
KEGG pathway ohi03030
Organism: Oscillibacter hominis (Prokaryotes > Bacteria > Clostridia > Oscillibacter)
Projected from a reference pathway through KEGG orthologs, so not all of it need apply to this organism.
Only part of this genome's gene assignments is listed here.
Class: Genetic Information Processing > Replication and repair

A complex network of interacting proteins and enzymes is required for DNA replication. Generally, DNA replication follows a multistep enzymatic pathway. At the DNA replication fork, a DNA helicase (DnaB or MCM complex) precedes the DNA synthetic machinery and unwinds the duplex parental DNA in cooperation with the SSB or RPA. On the leading strand, replication occurs continuously in a 5 to 3 direction, whereas on the lagging strand, DNA replication occurs discontinuously by synthesis and joining of short Okazaki fragments. In prokaryotes, the leading strand replication apparatus consists of a DNA polymerase (pol III core), a sliding clamp (beta), and a clamp loader (gamma delta complex). The DNA primase (DnaG) is needed to form RNA primers. Normally, during replication of the lagging-strand DNA template, an RNA primer is removed either by an RNase H or by the 5 to 3 exonuclease activity of DNA pol I, and the DNA ligase joins the Okazaki fragments. In eukaryotes, three DNA polymerases (alpha, delta, and epsilon) have been identified. DNA primase forms a permanent complex with DNA polymerase alpha. PCNA and RFC function as a clamp and a clamp loader. FEN 1 and RNase H1 remove the RNA from the Okazaki fragments and DNA ligase I joins the DNA.

Genes
ligA (H8790_06120): DNA ligase (NAD+) [K01972; EC 6.5.1.2]
dnaB (H8790_13675): replicative DNA helicase [K02314; EC 5.6.2.3]
polA (H8790_08090): DNA polymerase I [K02335; EC 2.7.7.7]
dnaN (H8790_12155): DNA polymerase III subunit beta [K02338; EC 2.7.7.7]
dnaX (H8790_13620): DNA polymerase III subunit gamma/tau [K02343; EC 2.7.7.7]
rnhA (H8790_12120): ribonuclease HI [K03469; EC 3.1.26.4]
